FAD biosynthesis in Acetobacter pomorum

Class: Cofactor biosynthesis. Proteins placed by automatic annotation (unreviewed entries).

Sub-pathway: FAD from FMN
Step 1 of 1: FAD synthase (EC 2.7.7.2); riboflavin kinase (EC 2.7.1.26). Genes: CSR02_07100 (A0A2G4RD73)
  FMN + ATP + H(+) = FAD + diphosphate [RHEA:17237]
  riboflavin + ATP = FMN + ADP + H(+) [RHEA:14357]
